A KEGG organism pathway
Organism: Methylocella tundrae (Prokaryotes > Bacteria > Alphaproteobacteria > Methylocella)
Projected from a reference pathway through KEGG orthologs, so not all of it need apply to this organism.

Genes:
ppk (MTUNDRAET4_1296): Polyphosphate kinase [K00937; EC 2.7.4.1]
pnp (MTUNDRAET4_0407): polynucleotide phosphorylase/polyadenylase [K00962; EC 2.7.7.8]
MTUNDRAET4_4166: tRNA nucleotidyltransferase/poly(A) polymerase [K00970; EC 2.7.7.19]
eno (MTUNDRAET4_0351.1): enolase [K01689; EC 4.2.1.11]
eno (MTUNDRAET4_1104): enolase [K01689; EC 4.2.1.11]
rho (MTUNDRAET4_3035): transcription termination factor Rho [K03628]
recQ (MTUNDRAET4_0017): ATP-dependent DNA helicase RecQ (fragment) [K03654; EC 5.6.2.4]
dnaK (MTUNDRAET4_2377): molecular chaperone DnaK [K04043]
GroEL (MTUNDRAET4_0141.1): 60 kDa chaperonin 4 (fragment) [K04077; EC 5.6.1.7]
mmoG (MTUNDRAET4_1694): 60 kDa chaperonin. GroEL homologue [K04077; EC 5.6.1.7]
groEL (MTUNDRAET4_2242): chaperone Hsp60, peptide-dependent ATPase, heat shock protein [K04077; EC 5.6.1.7]
groEL (MTUNDRAET4_4157): chaperone Hsp60, peptide-dependent ATPase, heat shock protein [K04077; EC 5.6.1.7]
MTUNDRAET4_1276: ATP-dependent RNA helicase DeaD [K05592; EC 5.6.2.7]
rne (MTUNDRAET4_1174): Ribonuclease E [K08300; EC 3.1.26.12]
rppH (MTUNDRAET4_1420): putative (di)nucleoside polyphosphate hydrolase [K08311; EC 3.6.1.-]
rhlE (MTUNDRAET4_4143): ATP-dependent RNA helicase RhlE [K11927; EC 5.6.2.7]
rnr (MTUNDRAET4_4193): Ribonuclease R [K12573; EC 3.1.13.1]
rnj (MTUNDRAET4_2450): ribonuclease J [K12574; EC 3.1.-.-]
MTUNDRAET4_0625: Polyphosphate:ADP phosphotransferase 3 [K22468; EC 2.7.4.34]

This pathway is RNA degradation - Methylocella tundrae.
KEGG pathway mtun03018
Class: Genetic Information Processing > Folding, sorting and degradation
